Pathway: Pentose phosphate pathway - Microbulbifer pacificus
KEGG pathway mpaf00030
Organism: Microbulbifer pacificus (Prokaryotes > Bacteria > other Gammaproteobacteria > Microbulbifer)
Projected from a reference pathway through KEGG orthologs, so not all of it need apply to this organism.
Class: Metabolism > Carbohydrate metabolism

Pentose phosphate pathway (Pentose phosphate cycle) (module M00004, complete in this genome):
1) beta-D-Glucose 6-phosphate => D-Glucono-1,5-lactone 6-phosphate. beta-D-Glucose 6-phosphate + NADP+ <=> D-Glucono-1,5-lactone 6-phosphate + NADPH + H+ (R02736, EC 1.1.1.363, 1.1.1.49). Catalysed by glucose-6-phosphate 1-dehydrogenase: zwf (R5R33_14175). Alternatively: beta-D-Glucose 6-phosphate + NAD+ <=> D-Glucono-1,5-lactone 6-phosphate + NADH + H+ (R10907, EC 1.1.1.363). Catalysed by glucose-6-phosphate 1-dehydrogenase: zwf.
2) D-Glucono-1,5-lactone 6-phosphate => 6-Phospho-D-gluconate. D-Glucono-1,5-lactone 6-phosphate + H2O <=> 6-Phospho-D-gluconate (R02035, EC 3.1.1.31). Catalysed by 6-phosphogluconolactonase: pgl (R5R33_14180).
3) 6-Phospho-D-gluconate => D-Ribulose 5-phosphate. 6-Phospho-D-gluconate + NADP+ <=> D-Ribulose 5-phosphate + CO2 + NADPH + H+ (R01528, EC 1.1.1.44). Catalysed by 6-phosphogluconate dehydrogenase: gndA (R5R33_02530). Alternatively: 6-Phospho-D-gluconate + NAD+ <=> D-Ribulose 5-phosphate + CO2 + NADH + H+ (R10221, EC 1.1.1.343). Catalysed by 6-phosphogluconate dehydrogenase: gndA.
4) D-Ribulose 5-phosphate <=> D-Xylulose 5-phosphate (R01529, EC 5.1.3.1). Catalysed by ribulose-phosphate 3-epimerase: rpe (R5R33_07485).
5) From the product of step 3: D-Ribulose 5-phosphate <=> D-Ribose 5-phosphate. D-Ribose 5-phosphate <=> D-Ribulose 5-phosphate (R01056, EC 5.3.1.6). Catalysed by ribose 5-phosphate isomerase A: rpiA (R5R33_11830); ribose 5-phosphate isomerase B: R5R33_05035.
6) D-Ribose 5-phosphate + D-Xylulose 5-phosphate <=> Sedoheptulose 7-phosphate + D-Glyceraldehyde 3-phosphate. Sedoheptulose 7-phosphate + D-Glyceraldehyde 3-phosphate <=> D-Ribose 5-phosphate + D-Xylulose 5-phosphate (R01641, EC 2.2.1.1). Catalysed by transketolase: tkt (R5R33_11390).
7) Sedoheptulose 7-phosphate + D-Glyceraldehyde 3-phosphate <=> D-Erythrose 4-phosphate + D-Fructose 6-phosphate (R08575, EC 2.2.1.2). Catalysed by transaldolase: tal (R5R33_13830).
8) D-Erythrose 4-phosphate + D-Xylulose 5-phosphate <=> D-Fructose 6-phosphate + D-Glyceraldehyde 3-phosphate. D-Fructose 6-phosphate + D-Glyceraldehyde 3-phosphate <=> D-Erythrose 4-phosphate + D-Xylulose 5-phosphate (R01067, EC 2.2.1.1). Catalysed by transketolase: tkt.
9) D-Fructose 6-phosphate <=> alpha-D-Glucose 6-phosphate. alpha-D-Glucose 6-phosphate <=> D-Fructose 6-phosphate (R13199, EC 5.3.1.9). Catalysed by glucose-6-phosphate isomerase: pgi (R5R33_14165), pgi (R5R33_14865).
10) alpha-D-Glucose 6-phosphate <=> beta-D-Glucose 6-phosphate (R02739, EC 5.3.1.9). Catalysed by glucose-6-phosphate isomerase: pgi.

Entner-Doudoroff pathway, glucose-6P => glyceraldehyde-3P + pyruvate (module M00008, complete in this genome):
1) beta-D-Glucose 6-phosphate => D-Glucono-1,5-lactone 6-phosphate. Reaction R02736 (zwf), as in step 1 of module M00004.
2) D-Glucono-1,5-lactone 6-phosphate => 6-Phospho-D-gluconate. Reaction R02035 (pgl), as in step 2 of module M00004.
3) 6-Phospho-D-gluconate => 2-Dehydro-3-deoxy-6-phospho-D-gluconate. 6-Phospho-D-gluconate <=> 2-Dehydro-3-deoxy-6-phospho-D-gluconate + H2O (R02036, EC 4.2.1.12). Catalysed by phosphogluconate dehydratase: edd (R5R33_14170).
4) 2-Dehydro-3-deoxy-6-phospho-D-gluconate <=> D-Glyceraldehyde 3-phosphate + Pyruvate (R05605, EC 4.1.2.14). Catalysed by 2-dehydro-3-deoxyphosphogluconate aldolase / (4S)-4-hydroxy-2-oxoglutarate aldolase: R5R33_14185.

Formaldehyde assimilation, ribulose monophosphate pathway (module M00345, partly present):
1) D-Ribulose 5-phosphate + Formaldehyde <=> D-arabino-Hex-3-ulose 6-phosphate. Reaction R05338. No gene is listed for this step.
2) D-arabino-Hex-3-ulose 6-phosphate <=> D-Fructose 6-phosphate. Reaction R05339. No gene is listed for this step.
3) D-Fructose 6-phosphate => D-Fructose 1,6-bisphosphate. ATP + D-Fructose 6-phosphate <=> ADP + D-Fructose 1,6-bisphosphate (R00756, EC 2.7.1.11). Catalysed by 6-phosphofructokinase 2: R5R33_00295; ATP-dependent phosphofructokinase / diphosphate-dependent phosphofructokinase: R5R33_04980.
4) D-Fructose 1,6-bisphosphate <=> D-Glyceraldehyde 3-phosphate. D-Fructose 1,6-bisphosphate <=> Glycerone phosphate + D-Glyceraldehyde 3-phosphate (R01068, EC 4.1.2.13). Catalysed by fructose-bisphosphate aldolase, class II: fba (R5R33_11530).

Further reactions:
* D-Ribose 5-phosphate <=> 5-Phospho-alpha-D-ribose 1-diphosphate. ATP + D-Ribose 5-phosphate <=> AMP + 5-Phospho-alpha-D-ribose 1-diphosphate (R01049, EC 2.7.6.1). Catalysed by ribose-phosphate pyrophosphokinase: R5R33_04995, R5R33_14255, R5R33_15230.
* 2-Dehydro-3-deoxy-D-gluconate => 2-Dehydro-3-deoxy-6-phospho-D-gluconate. ATP + 2-Dehydro-3-deoxy-D-gluconate <=> ADP + 2-Dehydro-3-deoxy-6-phospho-D-gluconate (R01541, EC 2.7.1.45). Catalysed by 2-dehydro-3-deoxygluconokinase: R5R33_08005.
* D-Fructose 6-phosphate <=> D-Fructose 1,6-bisphosphate. Diphosphate + D-Fructose 6-phosphate <=> Orthophosphate + D-Fructose 1,6-bisphosphate (R00764, EC 2.7.1.90). Catalysed by ATP-dependent phosphofructokinase / diphosphate-dependent phosphofructokinase: R5R33_04980.
* alpha-D-Glucose 6-phosphate <=> beta-D-Fructose 6-phosphate (R02740, EC 5.3.1.9). Catalysed by glucose-6-phosphate isomerase: pgi.
* D-Glycerate => 2-Phospho-D-glycerate. D-Glycerate + ATP <=> 2-Phospho-D-glycerate + ADP (R08572, EC 2.7.1.165). Catalysed by glycerate 2-kinase: R5R33_13505.
* D-Glucose => D-Glucono-1,5-lactone. D-Glucose + Quinone <=> D-Glucono-1,5-lactone + Hydroquinone (R00305, EC 1.1.5.9). Catalysed by glucose dehydrogenase: R5R33_09675.
* alpha-D-Ribose 1-phosphate <=> D-Ribose 5-phosphate (R01057, EC 5.4.2.2). Catalysed by phosphomannomutase / phosphoglucomutase: R5R33_10005.

Modules complete in this genome:
* Pentose phosphate pathway (Pentose phosphate cycle) (M00004)
* PRPP biosynthesis, ribose-5P => PRPP (M00005)
* Pentose phosphate pathway, oxidative phase, glucose-6P => ribulose-5P (M00006)
* Pentose phosphate pathway, non-oxidative phase, fructose-6P => ribose-5P (M00007)
* Entner-Doudoroff pathway, glucose-6P => glyceraldehyde-3P + pyruvate (M00008)
